Organism: Aquariibacter albus. Proteins placed by automatic annotation (unreviewed entries).

Member: cysteine desulfurase (EC 2.8.1.7). Genes: iscS (H4F90_10265, A0A839HJ26)
  (sulfur carrier)-H + L-cysteine = (sulfur carrier)-SH + L-alanine [RHEA:43892]

Pathway: iron-sulfur cluster biosynthesis (cofactor biosynthesis) in Aquariibacter albus.
